Tryptophan metabolism - Ostrinia furnacalis (Asian corn borer)
KEGG pathway ofu00380
Organism: Ostrinia furnacalis (Asian corn borer) (Eukaryotes > Animals > Insects > Lepidoptera)
Genes are placed on KEGG's reference pathway by orthology. The organism may not use every step.
Class: Metabolism > Amino acid metabolism

Melatonin biosynthesis, animals, tryptophan => serotonin => melatonin (module M00037, partly present)
(1) L-Tryptophan => 5-Hydroxy-L-tryptophan. Tetrahydrobiopterin + L-Tryptophan + Oxygen <=> 5-Hydroxy-L-tryptophan + Dihydrobiopterin + H2O (R01814, EC 1.14.16.4). Catalysed by tryptophan 5-monooxygenase: Trhn (114352766).
(2) 5-Hydroxy-L-tryptophan => Serotonin. 5-Hydroxy-L-tryptophan <=> Serotonin + CO2 (R02701, EC 4.1.1.28). Catalysed by aromatic-L-amino-acid/L-tryptophan decarboxylase: 114354521, 114354577.
(3) Serotonin => N-Acetylserotonin. Acetyl-CoA + Serotonin <=> CoA + N-Acetylserotonin (R02911, EC 2.3.1.87). Catalysed by arylalkylamine N-acetyltransferase: 114362544.
(4) N-Acetylserotonin => Melatonin. Reaction R03130. No gene is listed for this step.

Further reactions
- L-Tryptophan => L-Formylkynurenine. L-Tryptophan + Oxygen <=> L-Formylkynurenine (R00678, EC 1.13.11.11). Catalysed by tryptophan 2,3-dioxygenase: vermilion (114365962).
- L-Formylkynurenine => L-Kynurenine. L-Formylkynurenine + H2O <=> Formate + L-Kynurenine (R01959, EC 3.5.1.9). Catalysed by arylformamidase: 114355963.
- 3-Hydroxy-L-kynurenine => 3-Hydroxyanthranilate. 3-Hydroxy-L-kynurenine + H2O <=> 3-Hydroxyanthranilate + L-Alanine (R02668, EC 3.7.1.3). Catalysed by kynureninase: Kynu (114350216).
- L-Tryptophan => Tryptamine. L-Tryptophan <=> Tryptamine + CO2 (R00685, EC 4.1.1.105, 4.1.1.28). Catalysed by aromatic-L-amino-acid/L-tryptophan decarboxylase: 114354521, 114354577.
- 3-Hydroxyanthranilate => Cinnavalininate. 2 3-Hydroxyanthranilate + 4 Oxygen <=> Cinnavalininate + 2 Superoxide + 2 Hydrogen peroxide + 2 H+ (R02670, EC 1.11.1.6). Catalysed by catalase: 114354993, Cat (114355856), 114357391, 114357393, 114366777.
- Indole-3-acetaldehyde => Indole-3-acetate. Indole-3-acetaldehyde + NAD+ + H2O <=> Indole-3-acetate + NADH + H+ (R02678, EC 1.2.1.3). Catalysed by aldehyde dehydrogenase (NAD+): Aldh (114354204), 114357983, 114357984; aldehyde dehydrogenase family 7 member A1: Aldh7A1 (114356373).
- L-Formylkynurenine => Formylanthranilate. L-Formylkynurenine + H2O <=> Formylanthranilate + L-Alanine (R03936, EC 3.7.1.3). Catalysed by kynureninase: Kynu.
- Formylanthranilate => Anthranilate. Formylanthranilate + H2O <=> Formate + Anthranilate (R00988, EC 3.5.1.9). Catalysed by arylformamidase: 114355963.
- L-Kynurenine => Anthranilate. L-Kynurenine + H2O <=> Anthranilate + L-Alanine (R00987, EC 3.7.1.3). Catalysed by kynureninase: Kynu.
- L-Kynurenine => 4-(2-Aminophenyl)-2,4-dioxobutanoate. L-Kynurenine + 2-Oxoglutarate <=> 4-(2-Aminophenyl)-2,4-dioxobutanoate + L-Glutamate (R01956, EC 2.6.1.7). Catalysed by kynurenine---oxoglutarate transaminase / cysteine-S-conjugate beta-lyase / glutamine---phenylpyruvate transaminase: Kyat (114356796); kynurenine/2-aminoadipate aminotransferase: 114366198.
- 3-Hydroxy-L-kynurenine => 4-(2-Amino-3-hydroxyphenyl)-2,4-dioxobutanoate. 3-Hydroxy-L-kynurenine + 2-Oxoglutarate <=> 4-(2-Amino-3-hydroxyphenyl)-2,4-dioxobutanoate + L-Glutamate (R04171, EC 2.6.1.7). Catalysed by kynurenine---oxoglutarate transaminase / cysteine-S-conjugate beta-lyase / glutamine---phenylpyruvate transaminase: Kyat; kynurenine/2-aminoadipate aminotransferase: 114366198.
- 3-Hydroxykynurenamine => 4,8-Dihydroxyquinoline. 3-Hydroxykynurenamine + Oxygen <=> 4,8-Dihydroxyquinoline + Ammonia + Hydrogen peroxide (R04907, EC 1.4.3.4). Catalysed by monoamine oxidase: shps (114353557).
- 2-Oxoadipate => Glutaryl-CoA. 2-Oxoadipate + CoA + NAD+ <=> Glutaryl-CoA + CO2 + NADH + H+ (R01933, EC 1.2.1.-). Catalysed by dihydrolipoyl dehydrogenase: DLDH (114360560); 2-oxoglutarate dehydrogenase E2 component (dihydrolipoamide succinyltransferase): 114353014, 114364495, 114364508; 2-oxoadipate dehydrogenase E1 component: 114358440.
- Glutaryl-CoA => Crotonoyl-CoA. Glutaryl-CoA + Electron-transferring flavoprotein <=> Crotonoyl-CoA + Reduced electron-transferring flavoprotein + CO2 (R02488, EC 1.3.8.6). Catalysed by glutaryl-CoA dehydrogenase: 114360719.
- Crotonoyl-CoA => (S)-3-Hydroxybutanoyl-CoA. (S)-3-Hydroxybutanoyl-CoA <=> Crotonoyl-CoA + H2O (R03026, EC 4.2.1.17). Catalysed by enoyl-CoA hydratase: Echs1 (114362917); enoyl-CoA hydratase / long-chain 3-hydroxyacyl-CoA dehydrogenase: Mtpalpha (114354510).
- (S)-3-Hydroxybutanoyl-CoA => Acetoacetyl-CoA. (S)-3-Hydroxybutanoyl-CoA + NAD+ <=> Acetoacetyl-CoA + NADH + H+ (R01975, EC 1.1.1.35). Catalysed by 3-hydroxyacyl-CoA dehydrogenase: 3HCD (114361525), 114361529.
- Acetoacetyl-CoA => Acetyl-CoA. 2 Acetyl-CoA <=> CoA + Acetoacetyl-CoA (R00238, EC 2.3.1.9). Catalysed by acetyl-CoA C-acetyltransferase: Acat1 (114350510).
- 5-Hydroxy-N-formylkynurenine => 5-Hydroxykynurenine. 5-Hydroxy-N-formylkynurenine + H2O <=> 5-Hydroxykynurenine + Formate (R04911, EC 3.5.1.9). Catalysed by arylformamidase: 114355963.
- 5-Hydroxykynurenine => 5-Hydroxykynurenamine. 5-Hydroxykynurenamine + CO2 <=> 5-Hydroxykynurenine (R04909, EC 4.1.1.28). Catalysed by aromatic-L-amino-acid/L-tryptophan decarboxylase: 114354521, 114354577.
- 5-Hydroxykynurenamine => 4,6-Dihydroxyquinoline. 5-Hydroxykynurenamine + H2O + Oxygen <=> 4,6-Dihydroxyquinoline + Ammonia + Hydrogen peroxide + H2O (R04908, EC 1.4.3.4). Catalysed by monoamine oxidase: shps.
- Serotonin => 5-Hydroxyindoleacetaldehyde. Serotonin + H2O + Oxygen <=> 5-Hydroxyindoleacetaldehyde + Ammonia + Hydrogen peroxide (R02908, EC 1.4.3.4). Catalysed by monoamine oxidase: shps.
- 5-Hydroxyindoleacetaldehyde => 5-Hydroxyindoleacetate. 5-Hydroxyindoleacetaldehyde + NAD+ + H2O <=> 5-Hydroxyindoleacetate + H+ + NADH (R04903, EC 1.2.1.3). Catalysed by aldehyde dehydrogenase (NAD+): Aldh, 114357983, 114357984; aldehyde dehydrogenase family 7 member A1: Aldh7A1.
- Tryptamine => Indole-3-acetaldehyde. Tryptamine + H2O + Oxygen <=> Indole-3-acetaldehyde + Ammonia + Hydrogen peroxide (R02173, EC 1.4.3.4). Catalysed by monoamine oxidase: shps.
